A KEGG organism pathway
Organism: Gracilinanus agilis (agile gracile opossum) (Eukaryotes > Animals > Mammals > Didelphimorphia)
Genes are placed on KEGG's reference pathway by orthology. The organism may not use every step.

Reactions:
* Phenylacetyl-CoA => Phenylacetylglycine. Phenylacetyl-CoA + Glycine <=> Phenylacetylglycine + CoA (R05841, EC 2.3.1.192). Catalysed by glycine N-phenylacetyltransferase: 123252717.
* Phenylpyruvate <=> L-Phenylalanine. L-Phenylalanine + 2-Oxoglutarate <=> Phenylpyruvate + L-Glutamate (R00694, EC 2.6.1.1, 2.6.1.5). Catalysed by tyrosine aminotransferase: TAT (123236734); aspartate aminotransferase, cytoplasmic: GOT1L1 (123234866), GOT1 (123238253); aspartate aminotransferase, mitochondrial: GOT2 (123236714).
* Phenylpyruvate => 2-Hydroxyphenylacetate. Phenylpyruvate + Oxygen <=> 2-Hydroxyphenylacetate + CO2 (R01372, EC 1.13.11.27). Catalysed by 4-hydroxyphenylpyruvate dioxygenase: HPD (123244785).
* Phenylacetaldehyde <=> Phenylacetic acid. Phenylacetaldehyde + NAD+ + H2O <=> Phenylacetic acid + NADH + H+ (R02536, EC 1.2.1.5). Catalysed by aldehyde dehydrogenase (NAD(P)+): 123246819, ALDH3B1 (123251184), 123252816.
* Phenylacetaldehyde <=> Phenylacetic acid. Phenylacetaldehyde + NADP+ + H2O <=> Phenylacetic acid + NADPH + H+ (R02537, EC 1.2.1.5). Catalysed by aldehyde dehydrogenase (NAD(P)+): 123246819, ALDH3B1, 123252816.
* L-Phenylalanine => Phenylpyruvate. L-Phenylalanine + H2O + Oxygen <=> Phenylpyruvate + Ammonia + Hydrogen peroxide (R00689, EC 1.4.3.2). Catalysed by L-amino-acid oxidase: 123238857, 123247310.
* L-Phenylalanine => Phenethylamine. L-Phenylalanine <=> Phenethylamine + CO2 (R00699, EC 4.1.1.28). Catalysed by aromatic-L-amino-acid/L-tryptophan decarboxylase: DDC (123243287).
* Phenethylamine <=> Phenylacetaldehyde. Phenethylamine + Oxygen + H2O <=> Phenylacetaldehyde + Ammonia + Hydrogen peroxide (R02613, EC 1.4.3.21, 1.4.3.4). Catalysed by monoamine oxidase: MAOA (123241625), 123242437; primary-amine oxidase: 123244294, AOC2 (123244341).
* L-Phenylalanine => L-Tyrosine. Tetrahydrobiopterin + L-Phenylalanine + Oxygen <=> Dihydrobiopterin + L-Tyrosine + H2O (R01795, EC 1.14.16.1). Catalysed by phenylalanine-4-hydroxylase: PAH (123249656).

Compounds on the reference map, across all species:
Pyruvate; Acetyl-CoA; Succinate; L-Phenylalanine; L-Tyrosine; Acetaldehyde; Succinyl-CoA; Fumarate; Phenylpyruvate; trans-Cinnamate; Benzoyl-CoA; Phenylacetyl-CoA; 2-Hydroxy-2,4-pentadienoate; Phenylacetaldehyde; 4-Hydroxyphenylacetate; 3-(2-Hydroxyphenyl)propanoate; trans-2-Hydroxycinnamate; alpha-Oxo-benzeneacetic acid; 3-Oxoadipyl-CoA; D-Phenylalanine; 2-Phenylacetamide; 2-Hydroxy-3-phenylpropenoate; N-Acetyl-L-phenylalanine; 4-Hydroxy-2-oxopentanoate; 3-(2,3-Dihydroxyphenyl)propanoate; Phenylacetylglutamine; 2-Hydroxy-6-oxonona-2,4-diene-1,9-dioate; Phenethylamine; 3-Hydroxyphenylacetate; Phenylacetylglycine; Phenyllactate; Phenylpropanoate; 2-Hydroxyphenylacetate; Phenylethyl alcohol; 2,6-Dihydroxyphenylacetate; Phenylacetic acid; 3-(3-Hydroxyphenyl)propanoic acid; cis-3-(Carboxy-ethyl)-3,5-cyclo-hexadiene-1,2-diol; trans-3-Hydroxycinnamate; cis-3-(3-Carboxyethenyl)-3,5-cyclohexadiene-1,2-diol; trans-2,3-Dihydroxycinnamate; 2-Hydroxy-6-ketononatrienedioate; 5-Carboxy-2-pentenoyl-CoA; (3S)-3-Hydroxyadipyl-CoA; Phenylglyoxylyl-CoA; 3-Oxo-5,6-dehydrosuberyl-CoA; 3-Oxo-5,6-dehydrosuberyl-CoA semialdehyde; 2-Oxepin-2(3H)-ylideneacetyl-CoA; 2-(1,2-Epoxy-1,2-dihydrophenyl)acetyl-CoA; Polyporic acid; Ascocorynin

This pathway is Phenylalanine metabolism - Gracilinanus agilis (agile gracile opossum).
KEGG pathway gas00360
Class: Metabolism > Amino acid metabolism

Related pathways:
* Glycolysis / Gluconeogenesis; Citrate cycle (TCA cycle); Tyrosine metabolism; Phenylalanine, tyrosine and tryptophan biosynthesis
